EMBL GEMs Lactobacillus koreensis 26 25: Transport, Outer Membrane Porin
Organism: Lactobacillus koreensis 26 25
39 reactions.
The model file names no subsystems; reactions are grouped by the subsystem or pathway that their identifiers have in BiGG, VMH, KEGG or MetaCyc, so a group may be only a fragment of its pathway.

reaction | equation | compartment | EC | gene rule | PMID
(R)-Propane-1,2-diol transport via diffusion (extracellular to periplasm) | (R)-Propane-1,2-diol [extracellular space] <-> (R)-Propane-1,2-diol [periplasm] | several | - | - | -
23cAMP transport via diffusion (extracellular to periplasm) | 2',3'-Cyclic AMP [extracellular space] <-> 2',3'-Cyclic AMP [periplasm] | several | - | - | -
23cCMP transport via diffusion (extracellular to periplasm) | 2',3'-Cyclic CMP [extracellular space] <-> 2',3'-Cyclic CMP [periplasm] | several | - | - | -
23cGMP transport via diffusion (extracellular to periplasm) | 2',3'-Cyclic GMP [extracellular space] <-> 2',3'-Cyclic GMP [periplasm] | several | - | - | -
23cUMP transport via diffusion (extracellular to periplasm) | 2',3'-Cyclic UMP [extracellular space] <-> 2',3'-Cyclic UMP [periplasm] | several | - | - | -
LalaDgluMdap (tripeptide) transport via diffusion (extracellular to periplasm) | L-alanine-D-glutamate-meso-2,6-diaminoheptanedioate [extracellular space] <-> L-alanine-D-glutamate-meso-2,6-diaminoheptanedioate [periplasm] | several | - | - | -
LalaDgluMdapDala (pentapeptide) transport via diffusion (extracellular to periplasm) | L-alanine-D-glutamate-meso-2,6-diaminoheptanedioate-D-alanine [extracellular space] <-> L-alanine-D-glutamate-meso-2,6-diaminoheptanedioate-D-alanine [periplasm] | several | - | - | -
N-acetylmuramate transport via diffusion (extracellular to periplasm) | N-Acetylmuramate [extracellular space] -> N-Acetylmuramate [periplasm] | several | - | - | -
Adenine transport via diffusion (extracellular to periplasm) | Adenine [extracellular space] <-> Adenine [periplasm] | several | - | - | -
Aminoimidazole riboside transport via diffusion extracellular to periplasm | Aminoimidazole-riboside [extracellular space] <-> Aminoimidazole-riboside [periplasm] | several | - | - | -
L-alanine transport via diffusion (extracellular to periplasm) | L-Alanine [extracellular space] <-> L-Alanine [periplasm] | several | - | - | -
GlcNAc-anhMurNAc transport via diffusion (extracellular to periplasm) | N-Acetyl-D-glucosamine(anhydrous)N-Acetylmuramic acid [extracellular space] <-> N-Acetyl-D-glucosamine(anhydrous)N-Acetylmuramic acid [periplasm] | several | - | - | -
L-arabinose transport via diffusion (extracellular to periplasm) | L-Arabinose [extracellular space] <-> L-Arabinose [periplasm] | several | - | - | -
L-aspartate transport via diffusion (extracellular to periplasm) | L-Aspartate [extracellular space] <-> L-Aspartate [periplasm] | several | - | - | -
Beta-alanine transport via diffusion (extracellular to periplasm) | Beta-Alanine [extracellular space] <-> Beta-Alanine [periplasm] | several | - | - | -
Calcium (Ca+2) transport via diffusion (extracellular to periplasm) | Calcium [extracellular space] <-> Calcium [periplasm] | several | 3.6.3.8 | - | -
Cadmium (Cd+2) transport via diffusion (extracellular to periplasm) | Cadmium [extracellular space] <-> Cadmium [periplasm] | several | - | - | -
Chloride (Cl-1) transport via diffusion (extracellular to periplasm) | Chloride [extracellular space] <-> Chloride [periplasm] | several | - | - | -
Cobalt (Co+2) transport via diffusion (extracellular to periplasm) | Co2+ [extracellular space] <-> Co2+ [periplasm] | several | - | - | -
L-carnitine transport via diffusion (extracellular to periplasm) | L-Carnitine [extracellular space] <-> L-Carnitine [periplasm] | several | - | - | -
Copper (Cu+1) transport via diffusion (extracellular to periplasm) | Cu+ [extracellular space] <-> Cu+ [periplasm] | several | - | - | -
Cytidine transport via diffusion (extracellular to periplasm) | Cytidine [extracellular space] <-> Cytidine [periplasm] | several | - | - | -
D-serine transport via diffusion (extracellular to periplasm) | D-Serine [extracellular space] <-> D-Serine [periplasm] | several | - | - | -
Gamma-butyrobetaine transport via diffusion (extracellular to periplasm) | Gamma-butyrobetaine [extracellular space] <-> Gamma-butyrobetaine [periplasm] | several | - | - | -
Glycine transport via diffusion (extracellular to periplasm) | Glycine [extracellular space] <-> Glycine [periplasm] | several | - | - | -
Guanosine transport via diffusion (extracellular to periplasm) | Guanosine [extracellular space] <-> Guanosine [periplasm] | several | - | - | -
H2O transport via diffusion (extracellular to periplasm) | H2O [extracellular space] <-> H2O [periplasm] | several | - | none (spontaneous) | -
L-histidine transport via diffusion (extracellular to periplasm) | L-Histidine [extracellular space] <-> L-Histidine [periplasm] | several | - | - | -
Hexanoate transport via diffusion (extracellular to periplasm) | Hexanoate (n-C6:0) [extracellular space] <-> Hexanoate (n-C6:0) [periplasm] | several | - | - | -
Magnesium (Mg+2) transport via diffusion (extracellular to periplasm) | Magnesium [extracellular space] <-> Magnesium [periplasm] | several | - | - | -
Manganese (Mn+2) transport via diffusion (extracellular to periplasm) | Mn2+ [extracellular space] <-> Mn2+ [periplasm] | several | - | - | -
Ammonia transport via diffusion (extracellular to periplasm) | Ammonium [extracellular space] <-> Ammonium [periplasm] | several | - | none (spontaneous) | -
Phosphate transport via diffusion (extracellular to periplasm) | Phosphate [extracellular space] <-> Phosphate [periplasm] | several | - | - | -
Propanal transport via diffusion (extracellular to periplasm) | Propanal [extracellular space] <-> Propanal [periplasm] | several | - | - | -
Putrescine transport via diffusion (extracellular to periplasm) | Putrescine [extracellular space] <-> Putrescine [periplasm] | several | - | - | -
UMP transport via diffusion (extracellular to periplasm) | UMP [extracellular space] <-> UMP [periplasm] | several | - | - | -
D-xylose transport via diffusion (extracellular to periplasm) | D-Xylose [extracellular space] <-> D-Xylose [periplasm] | several | - | - | -
L-xylulose transport via diffusion (extracellular to periplasm) | L-Xylulose [extracellular space] <-> L-Xylulose [periplasm] | several | - | - | -
Zinc (Zn+2) transport via diffusion (extracellular to periplasm) | Zinc [extracellular space] <-> Zinc [periplasm] | several | - | - | -